Ascorbate and aldarate metabolism - Rhodanobacter thiooxydans
KEGG pathway rth00053
Organism: Rhodanobacter thiooxydans (Prokaryotes > Bacteria > other Gammaproteobacteria > Rhodanobacter)
The steps and any description are KEGG's general ones. This genome's genes are matched to them by orthology.
Class: Metabolism > Carbohydrate metabolism

UDP-GlcA/GalA biosynthesis, UDP-Glc => UDP-GlcA => UDP-GalA (module M00999, complete in this genome):
Step 1: UDP-glucose => UDP-glucuronate. UDP-glucose + H2O + 2 NAD+ <=> UDP-glucuronate + 2 NADH + 2 H+ (R00286, EC 1.1.1.22). Catalysed by UDPglucose 6-dehydrogenase: LRK53_12035.
Step 2: UDP-glucuronate <=> UDP-D-galacturonate (R01385, EC 5.1.3.6). Catalysed by UDP-glucuronate 4-epimerase: LRK53_06725, LRK53_11630.

Further reactions:
L-Arabinono-1,4-lactone <=> L-Arabinonate. L-Arabinono-1,4-lactone + H2O <=> L-Arabinonate (R02526, EC 3.1.1.15). Catalysed by L-arabinonolactonase: LRK53_04875.

Modules complete in this genome:
UDP-GlcA/GalA biosynthesis, UDP-Glc => UDP-GlcA => UDP-GalA (M00999)
